A KEGG organism pathway
Organism: Gemella sp. oral taxon 928 (Prokaryotes > Bacteria > Bacilli > Gemella)
Genes are placed on KEGG's reference pathway by orthology. The organism may not use every step.

Reactions
Ammonia => L-Glutamine. ATP + L-Glutamate + Ammonia <=> ADP + Orthophosphate + L-Glutamine (R00253, EC 6.3.1.2). Catalysed by glutamine synthetase: AXE85_06035.
L-Glutamate <=> Ammonia. L-Glutamate + NAD+ + H2O <=> 2-Oxoglutarate + Ammonia + NADH + H+ (R00243, EC 1.4.1.2). Catalysed by glutamate dehydrogenase: AXE85_00060.

This pathway is Nitrogen metabolism - Gemella sp. oral taxon 928.
KEGG pathway got00910
Class: Metabolism > Energy metabolism
